# Exopolysaccharide biosynthesis - Phenylobacterium parvum
KEGG pathway phb00543
Organism: Phenylobacterium parvum (Prokaryotes > Bacteria > Alphaproteobacteria > Phenylobacterium)
Projected from a reference pathway through KEGG orthologs, so not all of it need apply to this organism.
Only part of this genome's gene assignments is listed here.
Class: Metabolism > Glycan biosynthesis and metabolism

[Genes]
* cysE (HYN04_09075): serine O-acetyltransferase [K00640; EC 2.3.1.30]
